L-phenylalanine biosynthesis in Thermoflavifilum thermophilum

Class: Amino-acid biosynthesis. Proteins placed by automatic annotation (unreviewed entries).

Sub-pathway: phenylpyruvate from prephenate
Step 1 of 1: prephenate dehydratase (EC 4.2.1.51). Genes: SAMN05660895_0165 (A0A1I7MZ07)
  prephenate + H(+) = 3-phenylpyruvate + CO2 + H2O [RHEA:21648]
